Corynebacterium variabile DSM 44702

Carbohydrate-active enzymes of this genome, by CAZy family (locus or protein name [GenBank protein]).
Taxonomy ID: 858619
Lineage: cellular organisms; Bacteria; Bacillati; Actinomycetota; Actinomycetes; Mycobacteriales; Corynebacteriaceae; Corynebacterium; Corynebacterium variabile
Glycoside Hydrolases (GH) in 16 proteins; GlycosylTransferases (GT) in 25 proteins; Carbohydrate Esterases (CE) in 6 proteins; Carbohydrate-Binding Modules (CBM) in 2 proteins

GH3
  CVAR_0301 [AEK35649.1]
  CVAR_2943 (BglB) [AEK38285.1]
GH13
  CVAR_0686 [AEK36036.1]
GH19
  CVAR_0076 [AEK35423.1]
GH25
  CVAR_1334 [AEK36690.1]
  CVAR_2894 [AEK38235.1]
GH32
  CVAR_1864 (ScrB) (fragment) [AEK37215.1]
GH65
  CVAR_2764 [AEK38103.1]
GH76
  CVAR_0398 [AEK35746.1]
GH114
  CVAR_0094 [AEK35441.1]
GHnc
  CVAR_0622 [AEK35974.1]
  CVAR_2009 [AEK37360.1]
  CVAR_2052 (RpfB) [AEK37403.1]
  CVAR_0334 [AEK35682.1]
GT2
  CVAR_0241 (GlfT) [AEK35588.1]
  CVAR_0318 [AEK35666.1]
  CVAR_1410 (Ppm1) [AEK36764.1]
  CVAR_2183 [AEK37533.1]
  CVAR_2917 [AEK38258.1]
GT4
  CVAR_0293 [AEK35641.1]
  CVAR_0321 [AEK35669.1]
  CVAR_1139 (PimbP) [AEK36495.1]
  CVAR_1555 (PimA) [AEK36909.1]
  CVAR_2420 [AEK37765.1]
  CVAR_2751 (MshA) [AEK38090.1]
  CVAR_0316 (fragment) [AEK35664.1]
GT5
  CVAR_0681 (GlgA) (fragment) [AEK36033.1]
GT20
  CVAR_0527 (OtsA) [AEK35877.1]
GT28
  CVAR_1162 (MurG) [AEK36518.1]
GT39
  CVAR_2062 [AEK37413.1]
GT51
  CVAR_2481 [AEK37826.1]
  CVAR_3001 (PbpC) [AEK38343.1]
GT53
  CVAR_2887 (EmbB) [AEK38228.1]
GT85
  CVAR_2886 (AftA) [AEK38227.1]
GT87
  CVAR_0128 [AEK35475.1]
  CVAR_0702 [AEK36052.1]
  CVAR_1142 [AEK36498.1]
GT119
  CVAR_1161 (FtsW) [AEK36517.1]
  CVAR_0064 (RodA) [AEK35411.1]
CE1
  CVAR_0244 (CmtC) [AEK35591.1]
  CVAR_0246 (CmtD) [AEK35593.1]
  CVAR_0249 (CmtE) [AEK35596.1]
  CVAR_0250 (CmtF) [AEK35597.1]
CE14
  CVAR_1875 (MshB) [AEK37226.1]
  CVAR_1941 (fragment) [AEK37294.1]
CBM48+GH13
  CVAR_0683 (GlgB) [AEK36035.1]
  CVAR_0680 [AEK36032.1]